Organism: Anaerococcus tetradius. Proteins placed by automatic annotation (unreviewed entries).

Sub-pathway: acetyl-CoA from myo-inositol
Step 2 of 7: myo-inosose-2 dehydratase (EC 4.2.1.44). Genes: iolE (HMPREF3200_00848, A0A133KFG2)
  scyllo-inosose = 3D-3,5/4-trihydroxycyclohexane-1,2-dione + H2O [RHEA:14065]

Pathway: myo-inositol degradation into acetyl-CoA (polyol metabolism) in Anaerococcus tetradius.
